Organism: Grimontia marina. Proteins placed by automatic annotation (unreviewed entries).

Sub-pathway: 7,8-diaminononanoate from 8-amino-7-oxononanoate (SAM route)
Step 1 of 1: adenosylmethionine--8-amino-7-oxononanoate transaminase (EC 2.6.1.62). Genes: bioA (GMA8713_03482, A0A128FG49)
  (8S)-8-amino-7-oxononanoate + S-adenosyl-L-methionine = S-adenosyl-4-methylsulfanyl-2-oxobutanoate + (7R,8S)-7,8-diammoniononanoate [RHEA:16861]

Sub-pathway: biotin from 7,8-diaminononanoate
Step 1 of 2: dethiobiotin synthase (EC 6.3.3.3). Genes: bioD1 (GMA8713_03486, A0A128FEV7)
  (7R,8S)-7,8-diammoniononanoate + CO2 + ATP = (4R,5S)-dethiobiotin + ADP + phosphate + 3 H(+) [RHEA:15805]
Step 2 of 2: biotin synthase (EC 2.8.1.6). Genes: bioB (GMA8713_03483, A0A128FEU5)
  (4R,5S)-dethiobiotin + (sulfur carrier)-SH + 2 reduced [2Fe-2S]-[ferredoxin] + 2 S-adenosyl-L-methionine = (sulfur carrier)-H + biotin + 2 5'-deoxyadenosine + 2 L-methionine + 2 oxidized [2Fe-2S]-[ferredoxin] [RHEA:22060]

Not placed at a step:
Member: malonyl-[acyl-carrier protein] O-methyltransferase (EC 2.1.1.197). Genes: bioC (GMA8713_03485, A0A128FEV5)
  malonyl-[ACP] + S-adenosyl-L-methionine = malonyl-[ACP] methyl ester + S-adenosyl-L-homocysteine [RHEA:17105]
Member: pimeloyl-[acyl-carrier protein] methyl ester esterase (EC 3.1.1.85). Genes: bioH_1 (GMA8713_02398, A0A128F7U6)
  6-carboxyhexanoyl-[ACP] methyl ester + H2O = 6-carboxyhexanoyl-[ACP] + methanol + H(+) [RHEA:42700]

Pathway: biotin biosynthesis (cofactor biosynthesis) in Grimontia marina.
